Organism: Halogeometricum borinquense DSM 11551, genome GCF_000172995.2 (Euryarchaeota); 9 of 12 orthologous groups of one pathway present.

- MetL1, Aspartate kinase (COG0527; EC 2.7.2.4): HBOR_RS01025 (WP_006055607.1, 392 aa)
  L-aspartate + ATP = 4-phospho-L-aspartate + ADP
- Asd, Aspartate-semialdehyde dehydrogenase (COG0136; EC 1.2.1.11): HBOR_RS05410 (WP_006053935.1, 344 aa)
  L-aspartate 4-semialdehyde + phosphate + NADP(+) = 4-phospho-L-aspartate + NADPH + H(+)
- DapA, 4-hydroxy-tetrahydrodipicolinate synthase (COG0329; EC 4.3.3.7): HBOR_RS02375 (WP_006055339.1, 286 aa), HBOR_RS11055 (WP_006056693.1, 308 aa)
  L-aspartate 4-semialdehyde + pyruvate = (2S,4S)-4-hydroxy-2,3,4,5-tetrahydrodipicolinate + H2O + H(+)
- DapB, 4-hydroxy-tetrahydrodipicolinate reductase (COG0289; EC 1.17.1.8): HBOR_RS11050 (WP_006056694.1, 256 aa)
  (1) (S)-2,3,4,5-tetrahydrodipicolinate + NAD(+) + H2O = (2S,4S)-4-hydroxy-2,3,4,5-tetrahydrodipicolinate + NADH + H(+). (2) (S)-2,3,4,5-tetrahydrodipicolinate + NADP(+) + H2O = (2S,4S)-4-hydroxy-2,3,4,5-tetrahydrodipicolinate + NADPH + H(+)
- DapD, Tetrahydrodipicolinate N-succinyltransferase (COG2171; EC 2.3.1.117): HBOR_RS11045 (WP_006056695.1, 281 aa)
  (S)-2,3,4,5-tetrahydrodipicolinate + succinyl-CoA + H2O = (S)-2-succinylamino-6-oxoheptanedioate + CoA
- AbgB, N-acetyldiaminopimelate deacetylase (COG1473; EC 3.5.1.47): HBOR_RS03185 (WP_006055174.1, 423 aa), HBOR_RS08860 (WP_006054947.1, 423 aa)
  N-acetyl-(2S,6S)-2,6-diaminopimelate + H2O = (2S,6S)-2,6-diaminopimelate + acetate
- DapF, Diaminopimelate epimerase (COG0253; EC 5.1.1.7): HBOR_RS11035 (WP_006056697.1, 289 aa)
  (2S,6S)-2,6-diaminopimelate = meso-2,6-diaminopimelate
- LysA, Diaminopimelate decarboxylase (COG0019; EC 4.1.1.20): HBOR_RS11040 (WP_006056696.1, 441 aa)
  meso-2,6-diaminopimelate + H(+) = L-lysine + CO2
- LysX, LysW-2-aminoadipate ligase (COG0189; EC 6.3.2.43): HBOR_RS00825 (WP_006055566.1, 291 aa), HBOR_RS06240 (WP_006054102.1, 452 aa), HBOR_RS13065 (WP_006056289.1, 285 aa)
  [amino-group carrier protein]-C-terminal-L-glutamate + L-2-aminoadipate + ATP = [amino-group carrier protein]-C-terminal-N-(1,4-dicarboxybutan-1-yl)-L-glutamine + ADP + phosphate + H(+)
Not found in this genome: ARO8 (COG1167), Lys2b (COG3320), Saccharopine reductase (COG1748)

Pathway or system: Lysine biosynthesis.
